L-proline biosynthesis in Mycolicibacterium obuense

Class: Amino-acid biosynthesis. Proteins placed by automatic annotation (unreviewed entries).

Sub-pathway: L-glutamate 5-semialdehyde from L-glutamate
Step 2 of 2: glutamate-5-semialdehyde dehydrogenase (EC 1.2.1.41). Genes: proA (WN67_29490, A0A0M2JUG6)
  L-glutamate 5-semialdehyde + phosphate + NADP(+) = L-glutamyl 5-phosphate + NADPH + H(+) [RHEA:19541]

Sub-pathway: L-proline from L-glutamate 5-semialdehyde
Step 1 of 1: pyrroline-5-carboxylate reductase (EC 1.5.1.2). Genes: proC (WN67_11455, A0A0J6W2U8)
  L-proline + NADP(+) = (S)-1-pyrroline-5-carboxylate + NADPH + 2 H(+) [RHEA:14109]
  L-proline + NAD(+) = (S)-1-pyrroline-5-carboxylate + NADH + 2 H(+) [RHEA:14105]

Not placed at a step:
Other members. Genes: rocD (WN67_00560, A0A0M2K502)
